A KEGG organism pathway
Organism: Paraburkholderia bryophila (Prokaryotes > Bacteria > Betaproteobacteria > Paraburkholderia)
Derived from the reference map by orthology, which does not show that the pathway is active here.

## Reaction sequence 1
(1) Betaine => N,N-Dimethylglycine. Betaine + NADH + H+ + Oxygen <=> N,N-Dimethylglycine + NAD+ + Formaldehyde + H2O (R13016, EC 1.14.13.251). Catalysed by glycine betaine monooxygenase A: NDK50_29180; glycine betaine monooxygenase B: NDK50_29175.
(2) N,N-Dimethylglycine => Sarcosine. N,N-Dimethylglycine + 2 Oxidized ferredoxin + H2O <=> Sarcosine + Formaldehyde + 2 Reduced ferredoxin + 2 H+ (R13028, EC 1.5.7.3). Catalysed by N,N-dimethylglycine/sarcosine dehydrogenase: NDK50_29200; N,N-dimethylglycine/sarcosine dehydrogenase ferredoxin subunit: NDK50_29195; N,N-dimethylglycine/sarcosine catabolism electron transfer flavoprotein subunit alpha: NDK50_29190; N,N-dimethylglycine/sarcosine catabolism electron transfer flavoprotein subunit beta: NDK50_29185.
(3) Sarcosine => Glycine. Sarcosine + H2O + Oxygen <=> Glycine + Formaldehyde + Hydrogen peroxide (R00610, EC 1.5.3.1). Catalysed by sarcosine oxidase: solA (NDK50_22135); sarcosine oxidase, subunit alpha: NDK50_29325; sarcosine oxidase, subunit beta: NDK50_29335; sarcosine oxidase, subunit delta: NDK50_29330; sarcosine oxidase, subunit gamma: NDK50_29320. Alternatively: Sarcosine + Tetrahydrofolate + Oxygen <=> Glycine + 5,10-Methylenetetrahydrofolate + Hydrogen peroxide (R12967, EC 1.5.3.24). Catalysed by sarcosine oxidase, subunit alpha: NDK50_29325; sarcosine oxidase, subunit beta: NDK50_29335; sarcosine oxidase, subunit delta: NDK50_29330; sarcosine oxidase, subunit gamma: NDK50_29320. Alternatively: Sarcosine + 2 Oxidized ferredoxin + H2O <=> Glycine + Formaldehyde + 2 Reduced ferredoxin + 2 H+ (R13029, EC 1.5.7.3). Catalysed by N,N-dimethylglycine/sarcosine dehydrogenase: NDK50_29200; N,N-dimethylglycine/sarcosine dehydrogenase ferredoxin subunit: NDK50_29195; N,N-dimethylglycine/sarcosine catabolism electron transfer flavoprotein subunit alpha: NDK50_29190; N,N-dimethylglycine/sarcosine catabolism electron transfer flavoprotein subunit beta: NDK50_29185.
(4) Glycine <=> L-Serine. 5,10-Methylenetetrahydrofolate + Glycine + H2O <=> Tetrahydrofolate + L-Serine (R00945, EC 2.1.2.1). Catalysed by glycine hydroxymethyltransferase: NDK50_02900, NDK50_29215.
(5) L-Serine => Pyruvate. L-Serine <=> Pyruvate + Ammonia (R00220, EC 4.3.1.17, 4.3.1.19). Catalysed by L-serine dehydratase: NDK50_20725, NDK50_29340; threonine dehydratase: ilvA (NDK50_02205), NDK50_08895, ilvA (NDK50_11060).

## Reaction sequence 2
(1) L-Aspartate => 4-Phospho-L-aspartate. ATP + L-Aspartate <=> ADP + 4-Phospho-L-aspartate (R00480, EC 2.7.2.4). Catalysed by aspartate kinase: NDK50_12945.
(2) 4-Phospho-L-aspartate => L-Aspartate 4-semialdehyde. L-Aspartate 4-semialdehyde + Orthophosphate + NADP+ <=> 4-Phospho-L-aspartate + NADPH + H+ (R02291, EC 1.2.1.11). Catalysed by aspartate-semialdehyde dehydrogenase: asd (NDK50_35480).
(3) L-Aspartate 4-semialdehyde <=> L-Homoserine. L-Homoserine + NAD+ <=> L-Aspartate 4-semialdehyde + NADH + H+ (R01773, EC 1.1.1.3). Catalysed by homoserine dehydrogenase: NDK50_08565. Alternatively: L-Homoserine + NADP+ <=> L-Aspartate 4-semialdehyde + NADPH + H+ (R01775, EC 1.1.1.3). Catalysed by homoserine dehydrogenase: NDK50_08565.
(4) L-Homoserine => O-Phospho-L-homoserine. ATP + L-Homoserine <=> ADP + O-Phospho-L-homoserine (R01771, EC 2.7.1.39). Catalysed by homoserine kinase type II: NDK50_35210.
(5) O-Phospho-L-homoserine => L-Threonine. O-Phospho-L-homoserine + H2O <=> L-Threonine + Orthophosphate (R01466, EC 4.2.3.1). Catalysed by threonine synthase: thrC (NDK50_08570), NDK50_26305.

## Reaction sequence 3
(1) 3-Phospho-D-glycerate <=> 3-Phosphonooxypyruvate. 3-Phospho-D-glycerate + NAD+ <=> 3-Phosphonooxypyruvate + NADH + H+ (R01513, EC 1.1.1.95). Catalysed by D-3-phosphoglycerate dehydrogenase / 2-oxoglutarate reductase: NDK50_00295.
(2) 3-Phosphonooxypyruvate <=> O-Phospho-L-serine. O-Phospho-L-serine + 2-Oxoglutarate <=> 3-Phosphonooxypyruvate + L-Glutamate (R04173, EC 2.6.1.52). Catalysed by phosphoserine aminotransferase: serC (NDK50_16100).
(3) O-Phospho-L-serine => L-Serine. O-Phospho-L-serine + H2O <=> L-Serine + Orthophosphate (R00582, EC 3.1.3.3). Catalysed by phosphoserine phosphatase: serB (NDK50_08815).

## Reaction sequence 4
(1) Choline => Betaine aldehyde. Choline + Acceptor <=> Betaine aldehyde + Reduced acceptor (R01025, EC 1.1.99.1). Catalysed by choline dehydrogenase: betA (NDK50_29245).
(2) Betaine aldehyde => Betaine. Betaine aldehyde + NAD+ + H2O <=> Betaine + NADH + 2 H+ (R02565, EC 1.2.1.8). Catalysed by betaine-aldehyde dehydrogenase: betB (NDK50_29240). Alternatively: Betaine aldehyde + NADP+ + H2O <=> Betaine + NADPH + 2 H+ (R02566, EC 1.2.1.8). Catalysed by betaine-aldehyde dehydrogenase: betB.

## Reaction sequence 5
(1) Glycine + Lipoylprotein <=> [Protein]-S8-aminomethyldihydrolipoyllysine + CO2 (R03425, EC 1.4.4.2). Catalysed by glycine cleavage system P protein (glycine dehydrogenase): gcvP (NDK50_20715).
(2) [Protein]-S8-aminomethyldihydrolipoyllysine + Tetrahydrofolate <=> Dihydrolipoylprotein + 5,10-Methylenetetrahydrofolate + Ammonia (R04125, EC 2.1.2.10). Catalysed by glycine cleavage system T protein (aminomethyltransferase): gcvT (NDK50_20705).
(3) Dihydrolipoylprotein => Lipoylprotein. Dihydrolipoylprotein + NAD+ <=> Lipoylprotein + NADH + H+ (R03815, EC 1.8.1.4). Catalysed by dihydrolipoyl dehydrogenase: lpdA (NDK50_07160), lpdA (NDK50_13385), lpdA (NDK50_26900), lpdA (NDK50_31490).
(4) From the substrate of step 2: Glycine + Tetrahydrofolate => Ammonia + 5,10-Methylenetetrahydrofolate. Glycine + Tetrahydrofolate + NAD+ <=> 5,10-Methylenetetrahydrofolate + Ammonia + CO2 + NADH + H+ (R01221, EC 1.4.1.27). Catalysed by glycine cleavage system P protein (glycine dehydrogenase): gcvP; dihydrolipoyl dehydrogenase: lpdA; glycine cleavage system T protein (aminomethyltransferase): gcvT; glycine cleavage system H protein: gcvH (NDK50_20710).

## Further reactions
  L-Threonine <=> Glycine. L-Threonine <=> Glycine + Acetaldehyde (R00751, EC 4.1.2.48). Catalysed by threonine aldolase: NDK50_31285, ltaE (NDK50_32500).
  Glycine <=> L-2-Amino-3-oxobutanoic acid. Acetyl-CoA + Glycine <=> CoA + L-2-Amino-3-oxobutanoic acid (R00371, EC 2.3.1.29). Catalysed by glycine C-acetyltransferase: NDK50_36270.
  Aminoacetone => Methylglyoxal. Aminoacetone + H2O + Oxygen <=> Methylglyoxal + Ammonia + Hydrogen peroxide (R02529, EC 1.4.3.4). Catalysed by monoamine oxidase: NDK50_22580, NDK50_22590.
  Glycine <=> Glyoxylate. Glycine + 2-Oxoglutarate <=> Glyoxylate + L-Glutamate (R00372, EC 2.6.1.44). Catalysed by alanine-glyoxylate transaminase / serine-glyoxylate transaminase / serine-pyruvate transaminase: NDK50_36105.
  Glycine <=> L-Allothreonine. L-Allothreonine <=> Glycine + Acetaldehyde (R06171, EC 4.1.2.48). Catalysed by threonine aldolase: NDK50_31285, ltaE.
  L-Allothreonine => L-2-Amino-3-oxobutanoic acid. L-Allothreonine + NADP+ <=> L-2-Amino-3-oxobutanoic acid + NADPH + H+ (R10851, EC 1.1.1.381). Catalysed by 3-hydroxy acid dehydrogenase / malonic semialdehyde reductase: ydfG (NDK50_02895).
  L-Threonine => 2-Oxobutanoate. L-Threonine <=> 2-Oxobutanoate + Ammonia (R00996, EC 4.3.1.19). Catalysed by threonine dehydratase: ilvA, NDK50_08895.
  L-Threonine => L-2-Amino-3-oxobutanoic acid. L-Threonine + NAD+ <=> L-2-Amino-3-oxobutanoic acid + NADH + H+ (R01465, EC 1.1.1.103). Catalysed by threonine 3-dehydrogenase: tdh (NDK50_36265).
  L-Serine <=> Hydroxypyruvate. L-Serine + Pyruvate <=> Hydroxypyruvate + L-Alanine (R00585, EC 2.6.1.51). Catalysed by alanine-glyoxylate transaminase / serine-glyoxylate transaminase / serine-pyruvate transaminase: NDK50_36105.
  L-Serine <=> Glycine. L-Serine + Glyoxylate <=> Hydroxypyruvate + Glycine (R00588, EC 2.6.1.45). Catalysed by alanine-glyoxylate transaminase / serine-glyoxylate transaminase / serine-pyruvate transaminase: NDK50_36105.
  L-Serine <=> D-Serine (R00589, EC 5.1.1.10). Catalysed by amino-acid racemase: NDK50_13440.
  L-Serine => Phosphatidylserine. CDP-diacylglycerol + L-Serine <=> CMP + Phosphatidylserine (R01800, EC 2.7.8.8). Catalysed by CDP-diacylglycerol---serine O-phosphatidyltransferase: pssA (NDK50_05270).
  L-Serine => L-Tryptophan. L-Serine + Indoleglycerol phosphate <=> L-Tryptophan + D-Glyceraldehyde 3-phosphate + H2O (R02722, EC 4.2.1.20). Catalysed by tryptophan synthase alpha chain: trpA (NDK50_35450); tryptophan synthase beta chain: trpB (NDK50_35460).
  D-Glycerate <=> Hydroxypyruvate. D-Glycerate + NAD+ <=> Hydroxypyruvate + NADH + H+ (R01388, EC 1.1.1.29, 1.1.1.81). Catalysed by glycerate dehydrogenase: NDK50_33855; glyoxylate/hydroxypyruvate/2-ketogluconate reductase: NDK50_11320, NDK50_15710; glyoxylate/hydroxypyruvate reductase: NDK50_01125, NDK50_33670.
  D-Glycerate <=> Hydroxypyruvate. D-Glycerate + NADP+ <=> Hydroxypyruvate + NADPH + H+ (R01392, EC 1.1.1.79, 1.1.1.81). Catalysed by glyoxylate/hydroxypyruvate/2-ketogluconate reductase: NDK50_11320, NDK50_15710; glyoxylate/hydroxypyruvate reductase: NDK50_01125, NDK50_33670.
  D-Glycerate => 2-Phospho-D-glycerate. D-Glycerate + ATP <=> 2-Phospho-D-glycerate + ADP (R08572, EC 2.7.1.165). Catalysed by glycerate 2-kinase: NDK50_08970.
  2-Phospho-D-glycerate <=> 3-Phospho-D-glycerate (R01518, EC 5.4.2.11). Catalysed by 2,3-bisphosphoglycerate-dependent phosphoglycerate mutase: gpmA (NDK50_01635); 2,3-bisphosphoglycerate-dependent phosphoglycerate mutase: NDK50_17870.

The pathway described above: Glycine, serine and threonine metabolism - Paraburkholderia bryophila
KEGG pathway pbry00260
Class: Metabolism > Amino acid metabolism

## Modules complete in this genome
  Serine biosynthesis, glycerate-3P => serine (M00020)
  Threonine biosynthesis, aspartate => homoserine => threonine (M00018)
  Betaine biosynthesis, choline => betaine (M00555)
  Glycine cleavage system (M00621)
  Betaine degradation, bacteria, betaine => pyruvate (M00975)
